Organism: Rhizorhapis suberifaciens. Proteins placed by automatic annotation (unreviewed entries).

Sub-pathway: IMP from 5-formamido-1-(5-phospho-D-ribosyl)imidazole-4-carboxamide
Step 1 of 1: IMP cyclohydrolase (EC 3.5.4.10); phosphoribosylaminoimidazolecarboxamide formyltransferase (EC 2.1.2.3). Genes: purH (HNQ99_001361, A0A840HTX6)
  IMP + H2O = 5-formamido-1-(5-phospho-D-ribosyl)imidazole-4-carboxamide [RHEA:18445]
  (6R)-10-formyltetrahydrofolate + 5-amino-1-(5-phospho-beta-D-ribosyl)imidazole-4-carboxamide = 5-formamido-1-(5-phospho-D-ribosyl)imidazole-4-carboxamide + (6S)-5,6,7,8-tetrahydrofolate [RHEA:22192]

Sub-pathway: N(1)-(5-phospho-D-ribosyl)glycinamide from 5-phospho-alpha-D-ribose 1-diphosphate
Step 1 of 2: amidophosphoribosyltransferase (EC 2.4.2.14). Genes: purF (HNQ99_002310, A0A840HUP6)
  5-phospho-beta-D-ribosylamine + L-glutamate + diphosphate = 5-phospho-alpha-D-ribose 1-diphosphate + L-glutamine + H2O [RHEA:14905]
Step 2 of 2: phosphoribosylamine--glycine ligase (EC 6.3.4.13). Genes: purD (HNQ99_001155, A0A840HRU6)
  5-phospho-beta-D-ribosylamine + glycine + ATP = N(1)-(5-phospho-beta-D-ribosyl)glycinamide + ADP + phosphate + H(+) [RHEA:17453]

Sub-pathway: N(2)-formyl-N(1)-(5-phospho-D-ribosyl)glycinamide from N(1)-(5-phospho-D-ribosyl)glycinamide (10-formyl THF route)
Step 1 of 1: phosphoribosylglycinamide formyltransferase 1 (EC 2.1.2.2). Genes: purN (HNQ99_000242, A0A840HPI4)
  N(1)-(5-phospho-beta-D-ribosyl)glycinamide + (6R)-10-formyltetrahydrofolate = N(2)-formyl-N(1)-(5-phospho-beta-D-ribosyl)glycinamide + (6S)-5,6,7,8-tetrahydrofolate + H(+) [RHEA:15053]

Sub-pathway: 5-amino-1-(5-phospho-D-ribosyl)imidazole from N(2)-formyl-N(1)-(5-phospho-D-ribosyl)glycinamide
Step 1 of 2: phosphoribosylformylglycinamidine synthase (EC 6.3.5.3). Genes: purS (HNQ99_000511, A0A840HQS3), purL (HNQ99_001639, A0A840HV49)
  N(2)-formyl-N(1)-(5-phospho-beta-D-ribosyl)glycinamide + L-glutamine + ATP + H2O = 2-formamido-N(1)-(5-O-phospho-beta-D-ribosyl)acetamidine + L-glutamate + ADP + phosphate + H(+) [RHEA:17129]
Step 1 of 2: phosphoribosylformylglycinamidine synthase (EC 6.3.5.3); glutaminase (EC 3.5.1.2). Genes: purQ (HNQ99_000510, A0A840HQ86)
  N(2)-formyl-N(1)-(5-phospho-beta-D-ribosyl)glycinamide + L-glutamine + ATP + H2O = 2-formamido-N(1)-(5-O-phospho-beta-D-ribosyl)acetamidine + L-glutamate + ADP + phosphate + H(+) [RHEA:17129]
  L-glutamine + H2O = L-glutamate + NH4(+) [RHEA:15889]
Step 2 of 2: phosphoribosylformylglycinamidine cyclo-ligase (EC 6.3.3.1). Genes: purM (HNQ99_000243, A0A840HQ27)
  2-formamido-N(1)-(5-O-phospho-beta-D-ribosyl)acetamidine + ATP = 5-amino-1-(5-phospho-beta-D-ribosyl)imidazole + ADP + phosphate + H(+) [RHEA:23032]

Sub-pathway: 5-amino-1-(5-phospho-D-ribosyl)imidazole-4-carboxylate from 5-amino-1-(5-phospho-D-ribosyl)imidazole (N5-CAIR route)
Step 1 of 2: 5-(carboxyamino)imidazole ribonucleotide synthase (EC 6.3.4.18). Genes: purK (HNQ99_001697, A0A840HT86)
  5-amino-1-(5-phospho-beta-D-ribosyl)imidazole + hydrogencarbonate + ATP = 5-carboxyamino-1-(5-phospho-D-ribosyl)imidazole + ADP + phosphate + 2 H(+) [RHEA:19317]
Step 2 of 2: 5-(carboxyamino)imidazole ribonucleotide mutase (EC 5.4.99.18). Genes: purE (HNQ99_001696, A0A840HUN1)
  5-carboxyamino-1-(5-phospho-D-ribosyl)imidazole + H(+) = 5-amino-1-(5-phospho-D-ribosyl)imidazole-4-carboxylate [RHEA:13193]

Sub-pathway: 5-amino-1-(5-phospho-D-ribosyl)imidazole-4-carboxamide from 5-amino-1-(5-phospho-D-ribosyl)imidazole-4-carboxylate
Step 1 of 2: phosphoribosylaminoimidazolesuccinocarboxamide synthase (EC 6.3.2.6). Genes: purC (HNQ99_000565, A0A840HRM8)
  5-amino-1-(5-phospho-D-ribosyl)imidazole-4-carboxylate + L-aspartate + ATP = (2S)-2-[5-amino-1-(5-phospho-beta-D-ribosyl)imidazole-4-carboxamido]succinate + ADP + phosphate + 2 H(+) [RHEA:22628]
Step 2 of 2: adenylosuccinate lyase (EC 4.3.2.2). Genes: HNQ99_002356 (A0A840HWZ0)
  (2S)-2-[5-amino-1-(5-phospho-beta-D-ribosyl)imidazole-4-carboxamido]succinate = 5-amino-1-(5-phospho-beta-D-ribosyl)imidazole-4-carboxamide + fumarate [RHEA:23920]
  N(6)-(1,2-dicarboxyethyl)-AMP = fumarate + AMP [RHEA:16853]

Sub-pathway: formate from 10-formyl-5,6,7,8-tetrahydrofolate
Step 1 of 1: formyltetrahydrofolate deformylase (EC 3.5.1.10). Genes: purU (HNQ99_001983, A0A840HVR9)
  (6R)-10-formyltetrahydrofolate + H2O = (6S)-5,6,7,8-tetrahydrofolate + formate + H(+) [RHEA:19833]

Pathway: IMP biosynthesis via de novo pathway (purine metabolism) in Rhizorhapis suberifaciens.
